Organism: Lotus japonicus
Source: MapMan bin assignment (MapMan store resource 543)

Genes assigned to this bin (1):
- lotjagi1g1v0065900

MapMan bin: External stimuli response > symbiont > common symbiotic signalling pathway (CSSP) > LysM receptor kinase (NFR1/LYK3)
Identifier: 26.10.1.1
Parent bin: External stimuli response > symbiont > common symbiotic signalling pathway (CSSP)
